Organism: Sodalis praecaptivus. Proteins placed by automatic annotation (unreviewed entries).

Other members. Genes: Sant_2306 (W0HU25), Sant_2311 (W0HU29), Sant_0726 (W0HUD0), agaZ (Sant_3747, W0I1R6), gatY (Sant_3745, W0I2M1)

Pathway: D-tagatose 6-phosphate degradation (carbohydrate metabolism) in Sodalis praecaptivus.
